A KEGG organism pathway
Organism: Paraburkholderia terricola (Prokaryotes > Bacteria > Betaproteobacteria > Paraburkholderia)
Derived from the reference map by orthology, which does not show that the pathway is active here.
Only part of this genome's gene assignments is listed here.

Reaction sequence 1:
Step 1: D-Glucose 1-phosphate => dTDP-glucose. dTTP + D-Glucose 1-phosphate <=> Diphosphate + dTDP-glucose (R02328, EC 2.7.7.24). Catalysed by glucose-1-phosphate thymidylyltransferase: rfbA (CUJ90_03225).
Step 2: dTDP-glucose => dTDP-4-oxo-6-deoxy-D-glucose. dTDP-glucose <=> dTDP-4-oxo-6-deoxy-D-glucose + H2O (R06513, EC 4.2.1.46). Catalysed by dTDP-glucose 4,6-dehydratase: rfbB (CUJ90_03220).
Step 3: dTDP-4-oxo-6-deoxy-D-glucose <=> dTDP-4-dehydro-beta-L-rhamnose (R06514, EC 5.1.3.13). Catalysed by dTDP-4-dehydrorhamnose 3,5-epimerase: rfbC (CUJ90_03230), rfbC (CUJ90_11890), rfbC (CUJ90_23145).
Step 4: dTDP-4-dehydro-beta-L-rhamnose => dTDP-L-rhamnose. dTDP-L-rhamnose + NADP+ <=> dTDP-4-dehydro-beta-L-rhamnose + NADPH + H+ (R02777, EC 1.1.1.133). Catalysed by dTDP-4-dehydrorhamnose reductase: rfbD (CUJ90_03235), CUJ90_05490.

Further reactions:
- D-Glucose 1-phosphate <=> D-Glucose 6-phosphate (R08639, EC 5.4.2.2). Catalysed by phosphomannomutase / phosphoglucomutase: CUJ90_03375.
- 1D-myo-Inositol 3-phosphate => myo-Inositol. 1D-myo-Inositol 3-phosphate + H2O <=> myo-Inositol + Orthophosphate (R01187, EC 3.1.3.25). Catalysed by myo-inositol-1(or 4)-monophosphatase: CUJ90_06535.
- myo-Inositol => 2,4,6/3,5-Pentahydroxycyclohexanone. myo-Inositol + NAD+ <=> 2,4,6/3,5-Pentahydroxycyclohexanone + NADH + H+ (R01183, EC 1.1.1.18). Catalysed by myo-inositol 2-dehydrogenase / D-chiro-inositol 1-dehydrogenase: CUJ90_12615, iolG (CUJ90_12620), iolG (CUJ90_20120), iolG (CUJ90_31505).
- D-Glucose => D-Glucose 6-phosphate. ATP + D-Glucose <=> ADP + D-Glucose 6-phosphate (R00299, EC 2.7.1.2). Catalysed by glucokinase: CUJ90_03820.

This pathway is Streptomycin biosynthesis - Paraburkholderia terricola.
KEGG pathway pts00521
Class: Metabolism > Biosynthesis of other secondary metabolites

Streptomycin is an aminocyclitol-aminoglycoside antibiotic produced by Streptomyces griseus. Streptomycin consists of aminocyclitol (streptidine), 6-deoxyhexose (streptose), and N-methyl-L-glucosamine moieties, which are formed by independent biosynthetic pathways. All of the moieties are derived from D-glucose. The streptidine moiety is synthesized via myo-inositol, which is then oxidized at C-1 and transaminated to give scyllo-inosamine. After phosphorylation, the compound is transamidinated by arginine. The same procedure is repeated at the C-3 position. The streptose moiety is made from D-glucose via a dTDP-glucose pathway. The exact biosynthetic route for the N-methyl-L-glucosamine moiety is unknown, though the biosynthetic gene cluster have been proposed.

Modules complete in this genome:
- dTDP-L-Rha biosynthesis, Glc-1P => dTDP-L-Rha (M00793)
